Glycerolipid metabolism in Fictibacillus enclensis NIO 1003
Subsystem of EMBL GEMs Fictibacillus enclensis NIO 1003, a genome-scale metabolic model of Fictibacillus enclensis NIO 1003. It holds 3 reactions and 5 genes.
The model file names no subsystems; reactions are grouped by the subsystem or pathway that their identifiers have in BiGG, VMH, KEGG or MetaCyc, so a group may be only a fragment of its pathway.

reaction | equation | compartment | EC | gene rule | PMID
Alcohol dehydrogenase  glycerol  NADP | D-Glyceraldehyde + H+ + NADPH -> Glycerol + NADP+ | cytosol | 1.1.1.72 | WP_061968434.1 or WP_061974552.1 | -
Dihydroxyacetone kinase | ATP + Dihydroxyacetone -> ADP + Dihydroxyacetone phosphate + H+ | cytosol | 2.7.1.29 | WP_061971915.1 or WP_082635899.1 | -
D-Glyceraldehyde dehydrogenase | D-Glyceraldehyde + H2O + NAD+ -> (R)-Glycerate + 2 H+ + NADH | cytosol | 1.2.1.3 | WP_061967196.1 | -

Genes: WP_061968434.1, WP_061974552.1, WP_061971915.1, WP_082635899.1, WP_061967196.1